Axin1
Organism: Mus musculus (translated from human by orthology)
Identifier: O35625
Protein name: Axin-1

Regulation collected from pathway and interaction resources:
- Phosphorylation at Ser46 by Csnk1d [SIGNOR; PMID 12000790]
- Dephosphorylation at Ser75 by Ppp1ca [SIGNOR; PMID 17318175]; Ppp1cb [SIGNOR; PMID 17318175]; Ppp1cc [SIGNOR; PMID 17318175]
- Phosphorylation at Ser75 by Ppp1ca [SIGNOR; PMID 17318175]; Csnk1a1 [SIGNOR; PMID 17318175]; Ppp1cb [SIGNOR; PMID 17318175]; Ppp1cc [SIGNOR; PMID 17318175]; Csnk1a1 [SIGNOR; PMID 17318175]
- Dephosphorylation at Ser77 by Ppp1ca [SIGNOR; PMID 17318175]; Ppp1cb [SIGNOR; PMID 17318175]; Ppp1cc [SIGNOR; PMID 17318175]
- Phosphorylation at Ser77 by Ppp1ca [SIGNOR; PMID 17318175]; Csnk1a1 [SIGNOR; PMID 17318175]; Ppp1cb [SIGNOR; PMID 17318175]; Ppp1cc [SIGNOR; PMID 17318175]; Csnk1a1 [SIGNOR; PMID 17318175]
- Phosphorylation at Ser157 by Plk1 [PhosphoSite]
- Dephosphorylation at Ser217 by Ppp1ca [SIGNOR; PMID 17318175]; Ppp1cb [SIGNOR; PMID 17318175]; Ppp1cc [SIGNOR; PMID 17318175]
- Phosphorylation at Ser217 by Ppp1ca [SIGNOR; PMID 17318175]; Ppp1cb [SIGNOR; PMID 17318175]; Ppp1cc [SIGNOR; PMID 17318175]
- Dephosphorylation at Ser468 by Ppp1ca [SIGNOR; PMID 17318175]; Ppp1cb [SIGNOR; PMID 17318175]; Ppp1cc [SIGNOR; PMID 17318175]
- Phosphorylation at Ser468 by Csnk1a1 [SIGNOR; PMID 17318175]
- Phosphorylation at Thr480 by Gsk3b [PhosphoSite, SIGNOR; PMID 10581160]; Cdk5 [PhosphoSite]
- Phosphorylation at Ser485 by Gsk3b [PhosphoSite, SIGNOR; PMID 10581160]